A KEGG organism pathway
Organism: Fulvivirga maritima (Prokaryotes > Bacteria > Bacteroidota > Fulvivirga)
Genes are placed on KEGG's reference pathway by orthology. The organism may not use every step.

Reactions:
* Daidzin => Daidzein. Daidzin + H2O <=> Daidzein + beta-D-Glucose (R13051, EC 3.2.1.21). Catalysed by beta-glucosidase: LVD15_02775, LVD15_03395, LVD15_03405, LVD15_06670, bglX (LVD15_09035), LVD15_14880, LVD15_14915, LVD15_19255, LVD15_25900.
* Genistin => Genistein. Genistin + H2O <=> Genistein + beta-D-Glucose (R13052, EC 3.2.1.21). Catalysed by beta-glucosidase: LVD15_02775, LVD15_03395, LVD15_03405, LVD15_06670, bglX, LVD15_14880, LVD15_14915, LVD15_19255, LVD15_25900.
* Isoquercitrin => Quercetin. Isoquercitrin + H2O <=> Quercetin + beta-D-Glucose (R13065, EC 3.2.1.21). Catalysed by beta-glucosidase: LVD15_02775, LVD15_03395, LVD15_03405, LVD15_06670, bglX, LVD15_14880, LVD15_14915, LVD15_19255, LVD15_25900.
* Naringenin 7-O-beta-D-glucoside => Naringenin. Naringenin 7-O-beta-D-glucoside + H2O <=> Naringenin + beta-D-Glucose (R13081, EC 3.2.1.21). Catalysed by beta-glucosidase: LVD15_02775, LVD15_03395, LVD15_03405, LVD15_06670, bglX, LVD15_14880, LVD15_14915, LVD15_19255, LVD15_25900.

This pathway is Degradation of flavonoids - Fulvivirga maritima.
KEGG pathway fmm00946
Class: Metabolism > Biosynthesis of other secondary metabolites

Flavonoids are polyphenolic compounds with the C6-C3-C6 skeleton structure. Natural flavonoids, including their O-glycoside and C-glycoside forms, are synthesized as plant secondary metabolites and thus ubiquitously found in foods of plant origin. Because of the potential health benefits of dietary flavonoids, there has been much interest in characterizing the involvement of gut microbiome and identifying key metabolites and their interactions. For example, equol metabolized from soy products is known to have estrogenic activity.
